Organism: Hansenula ciferrii. Proteins placed by automatic annotation (unreviewed entries).

Other members. Genes: BN7_3412 (K0KRC1), BN7_6323 (K0KU71), BN7_6326 (K0KZG5), BN7_6325 (K0L011)

Pathway: biotin biosynthesis (cofactor biosynthesis) in Hansenula ciferrii.
